Lutropin subunit beta (Lhb, UniProt Q60844)

Organism: Mus musculus

Regulation:
[Cyclic AMP-dependent transcription factor ATF-4:Phosphate] activates (+) Lutropin subunit beta
[Phosphate:Early growth response protein 1:ELK1] activates (+) Lutropin subunit beta
[Phosphate:Transcription factor AP-1] activates (+) Lutropin subunit beta

Function:
Promotes spermatogenesis and ovulation by stimulating the testes and ovaries to synthesize steroids.